Organism: Rhodoplanes roseus. Proteins placed by automatic annotation (unreviewed entries).

Other members. Genes: bchZ (CH341_05045, A0A327L487), bchY (CH341_05040, A0A327L5B6)

Pathway: bacteriochlorophyll biosynthesis (porphyrin-containing compound metabolism) in Rhodoplanes roseus.
